DTTP biosynthesis in Pararhodobacter oceanensis

Class: Pyrimidine metabolism. Proteins placed by automatic annotation (unreviewed entries).

Member: thymidylate synthase (FAD) (EC 2.1.1.148). Genes: thyX (DDE20_02090, A0A2T8HY72)
  dUMP + (6R)-5,10-methylene-5,6,7,8-tetrahydrofolate + NADPH + H(+) = dTMP + (6S)-5,6,7,8-tetrahydrofolate + NADP(+) [RHEA:29043]
